Organism: Cenchrus purpureus
Source: MapMan bin assignment (PLAZA 5.0)

Genes assigned to this bin (4):
GWHGAORA007968, GWHGAORA033278, GWHGAORA047781, GWHGAORA047801

MapMan bin: Cytoskeleton organisation > microtubular network > microtubule Tubulin heterodimer formation > gamma-Tubulin Ring Complex (gamma-TuRC) > component GCP3
Identifier: 20.1.2.1.3
Parent bin: Cytoskeleton organisation > microtubular network > microtubule Tubulin heterodimer formation > gamma-Tubulin Ring Complex (gamma-TuRC)
